Regulon: LOC106303817 targets
Species: Brassica oleracea
Database: PlantRegMap

Genes with the motif in their promoter (1702):
LOC106329737, LOC106299387, LOC106300023, LOC106296635, LOC106293015, LOC106342113, LOC106344874, LOC106294906, LOC106299415, LOC106316876, LOC106300863, LOC106300529, LOC106308423, LOC106318250, LOC106333665, LOC106311286, LOC106297702, LOC106317510, LOC106337504, LOC106343988, LOC106301581, LOC106318631, LOC106316564, LOC106311378, TRNAE-UUC,
LOC106332801, LOC106306673, LOC106334624, LOC106314315, TRNAS-CGA, LOC106333286, LOC106301172, LOC106340252, LOC106321448, LOC106326848, LOC106331772, LOC106308698, LOC106296080, LOC106317081, LOC106295905, LOC106297489, LOC106315727, LOC106344962, LOC106327684, LOC106318559, LOC106302472, LOC106342836, LOC106306065, LOC106333622, LOC106330593,
LOC106335486, LOC106292756, LOC106310941, LOC106329298, LOC106339696, LOC106308157, LOC106292295, LOC106293160, LOC106319883, LOC106330191, LOC106332700, LOC106342949, LOC106300387, LOC106301559, LOC106344008, LOC106313653, LOC106302443, LOC106316661, LOC106320264, LOC106323598, LOC106334249, TRNAG-CCC, LOC106344452, LOC106312413, LOC106308246,
LOC106312557, LOC106304861, LOC106310071, LOC106316162, LOC106316956, LOC106302057, LOC106316929, LOC106323994, LOC106319564, LOC106339231, LOC106303018, LOC106294581, LOC106307301, LOC106336266, LOC106327295, LOC106292809, LOC106333859, LOC106294104, LOC106341904, LOC106297014, LOC106334100, LOC106300761, LOC106344272, LOC106300882, LOC106331782,
LOC106337272, LOC106303403, LOC106299770, LOC106331789, LOC106333495, LOC106300180, LOC106316954, LOC106299440, LOC106335981, LOC106344664, LOC106335879, LOC106314108, LOC106337375, LOC106341999, LOC106300620, LOC106299493, LOC106312292, LOC106334607, LOC106312191, LOC106303095, LOC106303175, LOC106339373, LOC106328380, LOC106296729, LOC106308854,
LOC106308824, LOC106327761, LOC106326263, LOC106335875, LOC106335952, LOC106345057, LOC106300759, LOC106297908, LOC106342016, LOC106329827, LOC106293384, LOC106303696, LOC106339676, LOC106315391, LOC106336200, LOC106320972, LOC106321295, LOC106303183, LOC106324274, LOC106317926, LOC106335163, LOC106318060, LOC106309260, LOC106313151, LOC106338876,
LOC106298204, LOC106329516, LOC106338366, LOC106301961, LOC106304878, LOC106343665, LOC106309802, LOC106328265, LOC106319248, LOC106321598, LOC106307063, LOC106330447, LOC106342390, LOC106296728, LOC106327098, LOC106339803, LOC106337284, LOC106304028, LOC106297010, LOC106335114, LOC106323370, LOC106337492, LOC106303862, LOC106334152, LOC106335423,
LOC106312722, LOC106318969, LOC106332302, TRNAG-GCC, LOC106301985, LOC106317828, LOC106328421, LOC106319527, LOC106315610, LOC106341343, LOC106328693, LOC106340150, LOC106298010, LOC106323885, LOC106328819, LOC106344775, LOC106302794, LOC106301222, LOC106319142, LOC106327106, LOC106315100, LOC106293891, LOC106302819, LOC106299853, LOC106295802,
LOC106308822, LOC106313381, LOC106310527, LOC106300947, LOC106306700, LOC106332820, LOC106334857, LOC106343746, LOC106314679, LOC106295521, LOC106333434, LOC106308977, LOC106330534, LOC106320705, LOC106322778, LOC106330747, LOC106303776, LOC106338089, LOC106331538, LOC106325136, LOC106306705, LOC106293031, LOC106327714, LOC106328850, LOC106297918,
LOC106292898, TRNAQ-CUG, LOC106342580, LOC106325026, LOC106336078, LOC106328691, LOC106319729, LOC106296015, LOC106341543, LOC106334811, LOC106323955, LOC106338217, TRNAA-AGC, LOC106309570, LOC106305930, LOC106342184, LOC106314487, LOC106315531, LOC106335798, LOC106339383, LOC106324939, LOC106297331, LOC106309639, LOC106308025, LOC106327839,
LOC106303619, LOC106299318, LOC106297957, LOC106339232, LOC106331324, LOC106327291, LOC106313371, LOC106335866, LOC106312109, LOC106295427, LOC106331089, LOC106333616, LOC106293296, LOC106312959, LOC106309084, LOC106299366, LOC106297749, LOC106339195, LOC106331276, LOC106325585, LOC106303510, LOC106342155, LOC106331843, LOC106315729, LOC106329912,
LOC106302276, LOC106292307, LOC106318954, LOC106306854, LOC106304188, LOC106306389, LOC106334566, LOC106317224, LOC106307756, LOC106329275, LOC106323565, LOC106343679, LOC106336876, LOC106306702, LOC106315756, LOC106328972, LOC106295160, LOC106332674, LOC106313415, LOC106312404, LOC106330733, LOC106324567, LOC106338994, LOC106338746, LOC106318273,
LOC106342238, LOC106312301, LOC106315547, LOC106322197, LOC106294072, LOC106342015, LOC106315737, LOC106332828, LOC106331082, LOC106340661, LOC106298178, LOC106337579, LOC106324562, LOC106324173, LOC106317183, LOC106323739, LOC106293481, LOC106314633, LOC106300638, LOC106318720, LOC106295791, LOC106327351, LOC106301441, LOC106307039, LOC106307303,
LOC106296552, LOC106297217, LOC106320261, LOC106295855, LOC106336352, LOC106331900, LOC106316631, LOC106335060, LOC106296307, LOC106326972, LOC106294536, LOC106323369, LOC106311517, LOC106336144, LOC106325273, LOC106339168, LOC106342115, LOC106330970, LOC106332397, LOC106304340, LOC106322908, LOC106303351, LOC106330292, LOC106298842, LOC106342594,
LOC106323109, LOC106325309, LOC106336139, LOC106309436, LOC106312417, LOC106336232, LOC106344621, LOC106335087, LOC106330547, LOC106311049, LOC106319681, LOC106297155, LOC106318174, TRNAS-AGA, LOC106312663, LOC106338486, LOC106307468, LOC106325052, LOC106322882, LOC106329325, LOC106312118, LOC106297130, LOC106303783, LOC106336004, LOC106341096,
LOC106305413, LOC106328135, LOC106330162, LOC106320417, LOC106325032, LOC106329080, LOC106296454, LOC106318036, LOC106311558, LOC106314588, LOC106305602, LOC106320422, LOC106318054, LOC106315220, LOC106317925, LOC106329451, LOC106335396, LOC106298286, TRNAQ-UUG, LOC106301161, LOC106340304, LOC106331142, LOC106310126, LOC106343030, LOC106303681,
LOC106306064, LOC106310509, LOC106310091, LOC106315213, LOC106335383, LOC106301539, LOC106338979, LOC106314229, LOC106296634, LOC106306232, LOC106301863, LOC106340665, LOC106302525, LOC106326793, LOC106329359, LOC106296519, LOC106330920, LOC106294765, LOC106294617, LOC106340835, LOC106336459, LOC106344684, LOC106305540, LOC106343501, LOC106335785,
LOC106332274, LOC106323074, LOC106300211, LOC106313634, LOC106310269, LOC106307042, LOC106339286, LOC106303609, LOC106312942, LOC106302748, LOC106306751, LOC106329555, LOC106336547, LOC106301514, LOC106300216, LOC106344015, LOC106344561, LOC106337302, LOC106312354, LOC106306804, LOC106325389, LOC106337790, LOC106300080, LOC106328021, LOC106295835,
LOC106292166, LOC106311587, LOC106297686, LOC106323662, LOC106295743, LOC106338773, LOC106321053, LOC106293725, LOC106330649, LOC106320910, LOC106329482, LOC106311563, LOC106296189, LOC106307790, LOC106319264, LOC106344213, LOC106310357, LOC106341098, LOC106338092, TRNAK-UUU, LOC106336218, LOC106325556, LOC106318722, LOC106344353, LOC106297474,
LOC106321793, LOC106320817, LOC106321528, LOC106308911, LOC106317223, LOC106292534, LOC106321747, LOC106330590, LOC106340480, LOC106303325, LOC106343741, LOC106307410, LOC106295655, LOC106292894, LOC106330990, LOC106308600, LOC106342226, LOC106340050, LOC106339454, LOC106338758, LOC106300312, LOC106343757, LOC106314207, LOC106313746, LOC106307986,
LOC106326768, LOC106327519, LOC106297854, LOC106297827, LOC106326355, LOC106305958, LOC106341763, LOC106311388, LOC106326650, LOC106334691, LOC106327451, LOC106315769, LOC106329861, LOC106312030, LOC106328484, LOC106320353, LOC106320783, LOC106333940, LOC106294428, LOC106343874, LOC106323403, LOC106343220, LOC106333337, LOC106325270, LOC106293963,
LOC106343537, LOC106310319, LOC106342557, LOC106307653, LOC106325157, LOC106301525, LOC106325073, LOC106292433, LOC106312251, LOC106342595, LOC106341899, LOC106310790, LOC106337486, LOC106329263, LOC106294048, LOC106343725, LOC106325249, LOC106302367, LOC106313141, LOC106334562, LOC106318746, LOC106344006, LOC106313426, LOC106313083, LOC106337646,
LOC106312329, LOC106341237, LOC106341218, LOC106343669, LOC106312579, LOC106328086, LOC106341245, LOC106343330, LOC106331026, LOC106331388, LOC106305149, LOC106294211, LOC106297997, LOC106297903, LOC106311161, LOC106333154, LOC106302646, LOC106314012, LOC106294670, LOC106342958, LOC106322521, LOC106293388, LOC106312790, LOC106337680, LOC106333364,
LOC106308313, LOC106296038, LOC106302011, LOC106314593, LOC106332405, LOC106313133, LOC106313589, LOC106306697, LOC106332433, LOC106332091, LOC106295513, LOC106294644, LOC106297545, LOC106336513, LOC106309671, LOC106327891, LOC106302382, LOC106296219, LOC106321192, LOC106343252, LOC106331152, LOC106306627, LOC106298938, LOC106307427, LOC106318629,
LOC106299741, LOC106327489, LOC106320226, LOC106324084, LOC106325222, LOC106325927, LOC106341844, LOC106320572, LOC106295413, LOC106295195, LOC106307954, LOC106312058, LOC106293941, LOC106304572, LOC106311613, LOC106333472, LOC106320793, LOC106339364, LOC106314627, LOC106334104, LOC106329787, LOC106301389, LOC106338777, LOC106309331, LOC106323527,
LOC106312745, LOC106304766, LOC106305611, LOC106312848, LOC106310805, LOC106301148, LOC106326932, LOC106305714, LOC106323334, LOC106297991, LOC106319266, LOC106334147, LOC106325022, LOC106322614, LOC106342888, LOC106320842, LOC106292463, LOC106315890, LOC106321733, LOC106309162, LOC106314086, LOC106308173, LOC106322874, LOC106300739, LOC106299917,
LOC106327673, LOC106329972, LOC106294720, LOC106292306, LOC106334798, LOC106325796, LOC106330681, LOC106332223, LOC106321483, LOC106298115, LOC106333002, LOC106307185, LOC106307386, LOC106314559, LOC106336140, LOC106313042, LOC106308348, LOC106301595, LOC106301613, LOC106293753, LOC106297132, LOC106303898, LOC106319515, LOC106326767, LOC106308527,
LOC106339297, LOC106295010, LOC106313807, LOC106341801, LOC106305695, LOC106328115, LOC106309982, LOC106342745, LOC106336976, LOC106327524, LOC106317210, LOC106296855, LOC106344492, LOC106336771, LOC106305181, LOC106321440, LOC106305263, LOC106317875, LOC106332209, LOC106303059, LOC106296508, LOC106328841, LOC106308346, LOC106340174, LOC106310994,
LOC106296392, LOC106332583, LOC106298085, LOC106335438, LOC106319157, LOC106341369, LOC106292985, LOC106300876, LOC106299166, LOC106292190, LOC106326039, LOC106311337, LOC106311723, LOC106318768, LOC106295282, LOC106340703, LOC106299105, LOC106332776, LOC106343761, LOC106302306, LOC106303677, LOC106303288, LOC106304182, LOC106315982, LOC106338949,
LOC106314077, LOC106331379, LOC106301584, LOC106296559, LOC106297461, TRNAV-AAC, LOC106300929, LOC106302855, LOC106334255, LOC106327144, LOC106298629, LOC106309920, LOC106342971, LOC106300749, LOC106343542, LOC106299795, LOC106324296, LOC106302452, LOC106318626, LOC106301050, LOC106337942, LOC106334784, LOC106321333, LOC106315086, LOC106342783,
LOC106315116, LOC106342116, LOC106322442, LOC106302627, LOC106308572, LOC106298762, LOC106325031, LOC106325414, LOC106330058, LOC106341790, LOC106304031, LOC106310400, LOC106330707, LOC106301467, LOC106319043, LOC106341897, LOC106335726, LOC106338595, LOC106329735, LOC106332429, LOC106341117, LOC106322473, LOC106310384, LOC106317991, LOC106294135,
LOC106342433, LOC106303279, LOC106294121, LOC106295234, LOC106297998, LOC106300121, LOC106315918, LOC106295773, LOC106336048, LOC106296489, LOC106335373, LOC106340843, LOC106319316, LOC106340183, LOC106335777, LOC106318833, LOC106293218, LOC106305717, LOC106299184, LOC106335244, LOC106323301, LOC106339281, LOC106335424, LOC106319443, LOC106314863,
LOC106325690, LOC106315384, LOC106339812, LOC106343097, LOC106318999, LOC106320834, LOC106339954, LOC106295884, LOC106299916, LOC106307571, LOC106335949, LOC106336867, LOC106329470, LOC106326873, LOC106320372, LOC106299467, LOC106338288, LOC106306629, LOC106305755, LOC106299400, LOC106313742, LOC106344726, LOC106333594, LOC106343138, LOC106334304,
LOC106320785, LOC106320565, LOC106340965, LOC106304794, LOC106318215, LOC106332206, LOC106313723, LOC106321545, LOC106311090, LOC106336791, LOC106317394, LOC106332886, LOC106338306, LOC106328460, LOC106319674, TRNAM-CAU, LOC106338278, LOC106340175, LOC106316835, LOC106319620, LOC106331922, LOC106345041, LOC106329588, LOC106344776, LOC106339888,
LOC106323981, LOC106333831, LOC106315691, LOC106292254, LOC106329374, LOC106314425, LOC106335571, LOC106321432, LOC106330461, LOC106315507, LOC106339355, LOC106330455, LOC106301131, LOC106324506, LOC106343067, LOC106293648, LOC106293495, LOC106329921, LOC106320902, LOC106337773, LOC106295813, LOC106305912, LOC106324435, LOC106311385, LOC106333525,
LOC106335653, LOC106330174, LOC106306720, LOC106299685, LOC106306249, LOC106328656, LOC106294301, LOC106342068, LOC106309579, LOC106339388, LOC106299344, LOC106294532, LOC106334440, LOC106305637, LOC106301722, LOC106319345, LOC106310882, LOC106298407, LOC106300241, LOC106322130, LOC106311423, LOC106320530, LOC106323259, LOC106307865, LOC106335552,
LOC106339474, LOC106296602, LOC106298056, LOC106331596, LOC106320137, LOC106341565, LOC106304532, LOC106337471, LOC106323163, LOC106293226, LOC106335608, LOC106311162, LOC106315020, LOC106306588, LOC106337008, LOC106336746, LOC106322267, LOC106294472, LOC106300497, LOC106341773, LOC106293916, LOC106318994, LOC106320664, LOC106301216, LOC106316336,
LOC106303297, LOC106293624, LOC106296742, LOC106329628, LOC106318407, LOC106331875, LOC106293776, LOC106335008, LOC106335397, LOC106310141, LOC106315365, LOC106312678, LOC106312286, LOC106339828, LOC106322447, LOC106344031, LOC106342755, LOC106320215, LOC106326542, LOC106308640, LOC106338996, LOC106300953, LOC106310066, LOC106330935, LOC106321340,
LOC106332487, LOC106296991, LOC106317020, LOC106303146, LOC106315394, LOC106298796, LOC106323441, LOC106318623, LOC106321258, LOC106307078, LOC106335915, LOC106330856, LOC106339768, LOC106298591, LOC106301197, LOC106322920, LOC106306605, LOC106337979, LOC106295744, LOC106314111, LOC106334653, LOC106312948, LOC106303574, LOC106336132, LOC106301954,
LOC106318418, LOC106298480, LOC106318150, LOC106304452, LOC106321272, LOC106325037, LOC106309391, LOC106325295, LOC106320980, LOC106321034, LOC106314265, LOC106292462, LOC106318932, LOC106301251, LOC106298064, LOC106344257, LOC106314543, LOC106344984, LOC106317667, LOC106302610, LOC106341182, LOC106325221, LOC106332833, LOC106294698, LOC106331629,
LOC106343944, LOC106322887, LOC106309792, LOC106296126, LOC106295044, LOC106302668, LOC106321736, LOC106329032, LOC106317935, LOC106331693, LOC106310152, LOC106314357, LOC106338360, LOC106327762, LOC106340323, LOC106315307, LOC106320497, LOC106314872, LOC106325019, LOC106298773, LOC106343978, LOC106341010, LOC106305415, LOC106329285, LOC106318731,
LOC106293948, LOC106316166, LOC106335317, LOC106302694, LOC106344787, LOC106341983, LOC106343745, LOC106332858, LOC106308406, LOC106344917, LOC106309026, LOC106328438, LOC106311918, LOC106336860, LOC106335177, LOC106340068, LOC106308820, LOC106307733, LOC106304186, LOC106334460, LOC106312423, LOC106318602, LOC106295929, LOC106293806, LOC106329518,
LOC106299177, LOC106298110, LOC106320759, LOC106342559, LOC106337855, LOC106319464, TRNAW-CCA, LOC106338850, LOC106322526, LOC106318893, LOC106314911, LOC106314574, LOC106331305, LOC106319400, LOC106328903, LOC106337701, LOC106335860, LOC106339061, LOC106310877, LOC106327319, LOC106342944, LOC106299777, LOC106333282, TRNAN-GUU, LOC106324021,
LOC106325272, LOC106336406, LOC106327352, LOC106305707, LOC106342236, LOC106295181, LOC106333652, LOC106296162, LOC106298026, LOC106293256, LOC106300908, LOC106320378, LOC106311699, LOC106306993, LOC106328129, LOC106337153, LOC106302941, LOC106312746, LOC106342884, LOC106302604, LOC106307903, LOC106302927, LOC106312300, LOC106329697, LOC106304325,
LOC106319311, LOC106321712, LOC106339444, LOC106337776, LOC106342443, LOC106293088, LOC106309089, LOC106312862, LOC106300554, LOC106295131, LOC106328068, LOC106302554, LOC106331393, LOC106334295, LOC106324884, LOC106338430, LOC106311982, LOC106310827, LOC106335895, LOC106310995, LOC106318349, LOC106302590, LOC106339233, LOC106300712, LOC106300523,
LOC106300930, LOC106324452, LOC106297164, LOC106301656, LOC106298167, LOC106311565, TRNAC-GCA, LOC106307290, LOC106309178, LOC106337997, LOC106343518, LOC106327739, LOC106343786, LOC106329811, LOC106296876, LOC106296958, LOC106294327, LOC106334910, LOC106340655, LOC106305915, LOC106344687, LOC106342052, LOC106304692, LOC106300453, LOC106319461,
LOC106304908, LOC106314608, LOC106295029, LOC106317288, LOC106335217, LOC106324548, LOC106344022, LOC106309255, LOC106321597, LOC106302946, LOC106312581, LOC106308708, LOC106344034, LOC106307925, LOC106298505, LOC106296889, LOC106295677, LOC106302557, LOC106320265, LOC106333392, LOC106320214, LOC106308110, LOC106320174, LOC106306789, LOC106323232,
LOC106313336, LOC106341769, LOC106314768, LOC106303894, LOC106305011, LOC106303362, LOC106312236, LOC106336641, LOC106335199, TRNAI-AAU, LOC106343837, LOC106338573, LOC106303703, LOC106296949, LOC106310568, LOC106301710, LOC106328077, LOC106313718, LOC106292478, LOC106339381, LOC106292473, LOC106300217, LOC106298298, LOC106311946, LOC106315155,
LOC106335164, LOC106315809, LOC106316122, LOC106296435, LOC106344922, LOC106311573, LOC106314713, LOC106304585, LOC106302575, LOC106306121, LOC106342463, LOC106308459, LOC106333934, LOC106305458, LOC106343078, LOC106294593, LOC106341884, LOC106315946, LOC106302991, LOC106292510, LOC106300239, LOC106306876, LOC106344203, LOC106344882, LOC106294334,
LOC106308733, LOC106314788, LOC106301776, LOC106342159, LOC106331648, LOC106343848, LOC106343959, LOC106336656, LOC106292339, LOC106295417, TRNAY-GUA, LOC106332941, LOC106327025, LOC106325645, LOC106320532, LOC106308635, LOC106306510, LOC106336776, LOC106296778, LOC106344760, LOC106342528, LOC106310302, LOC106317742, LOC106293587, LOC106313665,
LOC106298917, LOC106308191, LOC106337447, LOC106306951, LOC106332255, LOC106295912, LOC106341616, LOC106332531, LOC106306970, LOC106292511, LOC106328232, LOC106300305, LOC106301542, LOC106300223, LOC106334233, LOC106332058, LOC106305237, LOC106315774, LOC106334080, LOC106322974, LOC106332264, LOC106306808, LOC106345072, LOC106339427, LOC106308373,
LOC106319867, LOC106305975, LOC106319923, LOC106317418, LOC106311375, LOC106302027, LOC106318516, LOC106318677, LOC106296840, LOC106333672, LOC106307696, LOC106297933, LOC106294657, LOC106314142, LOC106315992, LOC106300540, LOC106300384, LOC106312858, LOC106344803, LOC106320402, LOC106340351, LOC106317017, LOC106343849, LOC106333983, LOC106326642,
LOC106323472, LOC106302107, LOC106336669, LOC106327197, LOC106295244, LOC106320241, LOC106312453, LOC106294966, LOC106296814, LOC106299564, LOC106309093, LOC106302864, LOC106315768, LOC106326369, LOC106297738, LOC106337111, LOC106302392, LOC106303210, LOC106335541, LOC106341454, LOC106321189, LOC106316498, LOC106325408, LOC106341344, LOC106318242,
LOC106323912, LOC106321343, LOC106324660, LOC106311887, LOC106306216, LOC106327459, LOC106306213, LOC106293274, LOC106319706, LOC106305162, LOC106337526, LOC106331083, LOC106293937, LOC106323950, LOC106321572, LOC106292921, LOC106320386, LOC106292968, LOC106297987, LOC106318339, LOC106308956, LOC106313887, LOC106296901, LOC106309370, LOC106310884,
LOC106330290, LOC106340672, LOC106308682, LOC106300326, LOC106316153, LOC106293521, LOC106309713, LOC106293522, LOC106309150, LOC106299329, LOC106341405, LOC106338706, LOC106294098, LOC106312797, LOC106303953, LOC106303501, LOC106308014, LOC106300740, LOC106341810, LOC106338640, LOC106292768, LOC106340666, LOC106322685, LOC106328927, LOC106293158,
LOC106332321, LOC106328676, LOC106302460, LOC106295246, LOC106307957, LOC106296486, LOC106335064, LOC106293358, LOC106310978, LOC106329127, LOC106317087, LOC106340886, LOC106311520, LOC106343019, LOC106308252, LOC106333822, LOC106304915, LOC106335130, LOC106299774, LOC106333539, LOC106316765, LOC106294274, LOC106329810, LOC106306955, LOC106310275,
LOC106299872, LOC106302924, LOC106332296, LOC106315952, LOC106300766, LOC106294752, LOC106337691, LOC106302099, LOC106323916, LOC106341491, LOC106319312, LOC106302996, LOC106323138, LOC106315172, LOC106297349, LOC106318170, LOC106316951, LOC106330705, LOC106318035, LOC106329101, LOC106342019, LOC106336251, LOC106341853, LOC106318354, LOC106339145,
LOC106319492, LOC106321563, LOC106293399, LOC106343693, LOC106299089, LOC106341650, LOC106300338, LOC106339284, LOC106293846, LOC106341252, LOC106321046, LOC106312864, LOC106317000, LOC106302349, LOC106326839, LOC106340207, LOC106343494, LOC106343707, LOC106326459, LOC106339896, LOC106313960, LOC106294647, LOC106339261, LOC106341015, LOC106306427,
LOC106338068, LOC106318239, LOC106317865, LOC106342603, LOC106324752, LOC106301575, LOC106329483, LOC106320639, LOC106301676, LOC106293043, LOC106332750, LOC106335224, LOC106343709, LOC106305884, LOC106303308, LOC106294375, LOC106324142, LOC106313601, LOC106307454, LOC106295442, LOC106297002, LOC106298695, LOC106343061, LOC106334090, LOC106322946,
LOC106344152, LOC106297083, LOC106342199, LOC106324182, LOC106335124, TRNAT-AGU, LOC106341880, TRNAS-GCU, LOC106340371, LOC106321958, LOC106312095, LOC106316092, LOC106342498, LOC106308492, LOC106300362, LOC106299571, LOC106332990, LOC106336328, LOC106324486, TRNAA-UGC, LOC106325121, LOC106335693, LOC106343770, LOC106321288, LOC106323439,
LOC106322555, LOC106293211, LOC106333907, LOC106296629, LOC106320128, LOC106308123, LOC106294940, LOC106313033, LOC106336775, LOC106308113, LOC106338167, LOC106330836, LOC106295679, LOC106342525, LOC106321095, LOC106293128, LOC106310742, LOC106341898, LOC106336888, LOC106317186, LOC106343872, LOC106313022, LOC106324402, LOC106329573, LOC106321020,
LOC106312702, LOC106341691, LOC106325282, LOC106323496, LOC106312203, LOC106321687, LOC106305119, LOC106293588, LOC106343713, LOC106319096, LOC106325851, LOC106320190, LOC106314819, LOC106333045, LOC106322831, LOC106324742, LOC106338113, LOC106305363, LOC106304032, LOC106303409, LOC106308737, LOC106308075, LOC106314171, LOC106310148, LOC106316088,
LOC106329582, LOC106307592, LOC106343747, LOC106323483, LOC106318558, LOC106292228, LOC106335561, LOC106344850, LOC106293528, LOC106329808, LOC106315406, LOC106315614, LOC106305938, LOC106302775, LOC106319071, LOC106328143, LOC106294755, LOC106304035, LOC106340702, LOC106326246, LOC106325256, LOC106308199, LOC106306455, LOC106311454, LOC106297161,
LOC106304970, LOC106302678, LOC106295955, LOC106302350, LOC106340497, LOC106294970, LOC106339437, LOC106319819, LOC106326627, LOC106295217, LOC106331214, LOC106328595, LOC106339658, LOC106342754, LOC106331099, LOC106302707, LOC106329761, LOC106294889, LOC106309221, LOC106318189, LOC106305212, LOC106304338, LOC106339275, LOC106316208, LOC106298843,
LOC106343865, LOC106321285, LOC106324136, LOC106335936, LOC106323954, LOC106293470, LOC106329918, LOC106306449, LOC106338901, LOC106313429, LOC106294609, LOC106296580, LOC106299417, LOC106331029, LOC106336606, LOC106318924, LOC106338193, LOC106311926, LOC106328136, LOC106314637, LOC106334697, LOC106309386, LOC106302327, LOC106318521, LOC106303145,
LOC106300063, LOC106318235, LOC106344654, LOC106296420, LOC106305887, LOC106327335, LOC106329115, LOC106302538, LOC106336400, LOC106344839, LOC106305796, LOC106305750, LOC106320774, LOC106303866, LOC106312752, LOC106313230, LOC106321275, LOC106309911, LOC106317697, LOC106301873, LOC106330462, LOC106311741, LOC106319189, LOC106317213, LOC106331635,
LOC106295329, LOC106292446, LOC106322634, LOC106294719, LOC106308689, LOC106321390, LOC106293952, LOC106342604, LOC106305058, LOC106332077, LOC106309229, LOC106323727, LOC106323836, LOC106327185, LOC106323583, LOC106315613, LOC106322624, LOC106339005, LOC106341865, LOC106300248, LOC106310156, LOC106317870, LOC106333385, LOC106318931, LOC106311193,
LOC106334386, LOC106334101, LOC106333547, LOC106310434, LOC106339886, LOC106296286, LOC106328914, LOC106330896, LOC106297699, LOC106324247, LOC106341987, LOC106322516, LOC106309753, LOC106308079, LOC106315526, LOC106295880, LOC106329365, LOC106311066, LOC106337820, LOC106300589, LOC106338742, LOC106303467, LOC106335817, LOC106299391, LOC106308188,
LOC106331490, LOC106335147
